Pyruvate oxidation in Acidothermus cellulolyticus 11B ATCC 43068

Genome GCF_000015025.1 (Actinomycetota); 7 of 10 orthologous groups present.

- AcoB, Pyruvate/2-oxoglutarate/acetoin dehydrogenase complex, dehydrogenase (E1) component, beta subunit (COG0022; EC 1.2.4.1): ACEL_RS00175 (WP_011718872.1, 327 aa), ACEL_RS03015 (WP_238378079.1, 328 aa), ACEL_RS05390 (WP_011719883.1, 327 aa)
  N(6)-[(R)-lipoyl]-L-lysyl-[protein] + pyruvate + H(+) = N(6)-[(R)-S(8)-acetyldihydrolipoyl]-L-lysyl-[protein] + CO2
- AceF, Pyruvate/2-oxoglutarate dehydrogenase complex, dihydrolipoamide acyltransferase (E2) component (COG0508; EC 2.3.1.12): ACEL_RS00170 (WP_011718871.1, 546 aa), ACEL_RS03000 (WP_011719422.1, 1233 aa), ACEL_RS03010 (WP_011719424.1, 449 aa), ACEL_RS04830 (WP_011719771.1, 476 aa), ACEL_RS05395 (WP_238378070.1, 80 aa)
  N(6)-[(R)-dihydrolipoyl]-L-lysyl-[protein] + acetyl-CoA = N(6)-[(R)-S(8)-acetyldihydrolipoyl]-L-lysyl-[protein] + CoA
- PorA, Pyruvate:ferredoxin oxidoreductase or related 2-oxoacid:ferredoxin oxidoreductase, alpha subunit (COG0674; EC 1.2.7.1): ACEL_RS01470 (WP_011719121.1, 623 aa), ACEL_RS03605 (WP_011719537.1, 396 aa)
  2 oxidized [2Fe-2S]-[ferredoxin] + pyruvate + CoA = 2 reduced [2Fe-2S]-[ferredoxin] + acetyl-CoA + CO2 + H(+)
- PorB, Pyruvate:ferredoxin oxidoreductase or related 2-oxoacid:ferredoxin oxidoreductase, beta subunit (COG1013; EC 1.2.7.1): ACEL_RS01465 (WP_011719120.1, 361 aa), ACEL_RS03610 (WP_202943406.1, 256 aa)
  2 oxidized [2Fe-2S]-[ferredoxin] + pyruvate + CoA = 2 reduced [2Fe-2S]-[ferredoxin] + acetyl-CoA + CO2 + H(+)
- PorG, Pyruvate:ferredoxin oxidoreductase or related 2-oxoacid:ferredoxin oxidoreductase, gamma subunit (COG1014; EC 1.2.7.1): ACEL_RS01470 (WP_011719121.1, 623 aa), ACEL_RS03600 (WP_011719536.1, 194 aa)
  2 oxidized [2Fe-2S]-[ferredoxin] + pyruvate + CoA = 2 reduced [2Fe-2S]-[ferredoxin] + acetyl-CoA + CO2 + H(+)
- AcoA, TPP-dependent pyruvate or acetoin dehydrogenase subunit alpha (COG1071; EC 1.2.4.1): ACEL_RS00180 (WP_011718873.1, 372 aa), ACEL_RS03020 (WP_011719426.1, 375 aa), ACEL_RS05385 (WP_011719882.1, 342 aa)
  N(6)-[(R)-lipoyl]-L-lysyl-[protein] + pyruvate + H(+) = N(6)-[(R)-S(8)-acetyldihydrolipoyl]-L-lysyl-[protein] + CO2
- PorD, Pyruvate:ferredoxin oxidoreductase or related 2-oxoacid:ferredoxin oxidoreductase, delta subunit (COG1144; EC 1.2.7.1): ACEL_RS03615 (WP_011719539.1, 543 aa)
  2 oxidized [2Fe-2S]-[ferredoxin] + pyruvate + CoA = 2 reduced [2Fe-2S]-[ferredoxin] + acetyl-CoA + CO2 + H(+)
Not found in this genome: PflD (COG1882), AceE (COG2609), PDC1 (COG3961)
